Pathway: Biosynthesis of siderophore group nonribosomal peptides - Citrobacter telavivensis
KEGG pathway ctel01053
Organism: Citrobacter telavivensis (Prokaryotes > Bacteria > Enterobacteria > Citrobacter)
Projected from a reference pathway through KEGG orthologs, so not all of it need apply to this organism.
Class: Metabolism > Metabolism of terpenoids and polyketides

Reactions:
- Chorismate <=> Isochorismate (R01717, EC 5.4.4.2). Catalysed by isochorismate synthase: entC (GBC03_22965); menaquinone-specific isochorismate synthase: menF (GBC03_13000).
- Isochorismate => (2S,3S)-2,3-Dihydro-2,3-dihydroxybenzoate. Isochorismate + H2O <=> (2S,3S)-2,3-Dihydro-2,3-dihydroxybenzoate + Pyruvate (R03037, EC 3.3.2.1). Catalysed by bifunctional isochorismate lyase / aryl carrier protein: GBC03_22955.
- (2S,3S)-2,3-Dihydro-2,3-dihydroxybenzoate => 2,3-Dihydroxybenzoate. (2S,3S)-2,3-Dihydro-2,3-dihydroxybenzoate + NAD+ <=> 2,3-Dihydroxybenzoate + NADH + H+ (R01505, EC 1.3.1.28). Catalysed by 2,3-dihydro-2,3-dihydroxybenzoate dehydrogenase: dhbA (GBC03_22950).
- 2,3-Dihydroxybenzoate => Enterochelin. 6 ATP + 3 2,3-Dihydroxybenzoate + 3 L-Serine <=> Enterochelin + 6 AMP + 6 Diphosphate (R07644, EC 6.3.2.14). Catalysed by bifunctional isochorismate lyase / aryl carrier protein: GBC03_22955; enterobactin synthetase component D / holo-[acyl-carrier protein] synthase: entD (GBC03_23020); 2,3-dihydroxybenzoate---[aryl-carrier protein] ligase: entE (GBC03_22960); L-serine---[L-seryl-carrier protein] ligase: entF (GBC03_23000).

Other genes on the map:
- entH (GBC03_22945): proofreading thioesterase EntH [K24147]
